Regulon: Thhalv10018997m.g targets
Species: Eutrema salsugineum
Database: PlantRegMap
Method: promoter motif matches that lie in conserved elements or pass the FunTFBS conservation filter

Targets with a functional binding site (FunTFBS) (12):
Thhalv10000332m.g, Thhalv10004060m.g, Thhalv10004556m.g, Thhalv10007958m.g, Thhalv10010959m.g, Thhalv10013478m.g, Thhalv10021506m.g, Thhalv10021775m.g, Thhalv10022211m.g, Thhalv10022432m.g, Thhalv10023545m.g, Thhalv10028435m.g

Targets with a motif in a conserved element (102):
Thhalv10000338m.g, Thhalv10000968m.g, Thhalv10001343m.g, Thhalv10001901m.g, Thhalv10002054m.g, Thhalv10003735m.g, Thhalv10004448m.g, Thhalv10004790m.g, Thhalv10004863m.g, Thhalv10004993m.g, Thhalv10004997m.g, Thhalv10005354m.g, Thhalv10005758m.g, Thhalv10005857m.g, Thhalv10005992m.g, Thhalv10006258m.g, Thhalv10006424m.g, Thhalv10006534m.g, Thhalv10006721m.g, Thhalv10006752m.g, Thhalv10006766m.g, Thhalv10007414m.g, Thhalv10007460m.g, Thhalv10007555m.g, Thhalv10007682m.g,
Thhalv10007792m.g, Thhalv10007819m.g, Thhalv10007973m.g, Thhalv10007995m.g, Thhalv10008828m.g, Thhalv10009311m.g, Thhalv10009596m.g, Thhalv10009642m.g, Thhalv10009775m.g, Thhalv10009978m.g, Thhalv10010002m.g, Thhalv10010032m.g, Thhalv10010449m.g, Thhalv10010733m.g, Thhalv10010820m.g, Thhalv10010934m.g, Thhalv10011509m.g, Thhalv10011713m.g, Thhalv10012048m.g, Thhalv10012352m.g, Thhalv10012493m.g, Thhalv10012499m.g, Thhalv10012762m.g, Thhalv10012882m.g, Thhalv10013515m.g,
Thhalv10013947m.g, Thhalv10014448m.g, Thhalv10014546m.g, Thhalv10014691m.g, Thhalv10014720m.g, Thhalv10015190m.g, Thhalv10015658m.g, Thhalv10016383m.g, Thhalv10016455m.g, Thhalv10017066m.g, Thhalv10017085m.g, Thhalv10017444m.g, Thhalv10017759m.g, Thhalv10017776m.g, Thhalv10018225m.g, Thhalv10018284m.g, Thhalv10018320m.g, Thhalv10018400m.g, Thhalv10018494m.g, Thhalv10018800m.g, Thhalv10018918m.g, Thhalv10018989m.g, Thhalv10019740m.g, Thhalv10020891m.g, Thhalv10021125m.g,
Thhalv10021463m.g, Thhalv10021524m.g, Thhalv10022555m.g, Thhalv10023083m.g, Thhalv10023498m.g, Thhalv10023865m.g, Thhalv10024106m.g, Thhalv10024336m.g, Thhalv10024831m.g, Thhalv10024987m.g, Thhalv10025221m.g, Thhalv10025276m.g, Thhalv10025865m.g, Thhalv10025919m.g, Thhalv10026531m.g, Thhalv10027129m.g, Thhalv10027278m.g, Thhalv10027459m.g, Thhalv10027489m.g, Thhalv10027524m.g, Thhalv10027701m.g, Thhalv10027832m.g, Thhalv10028728m.g, Thhalv10028730m.g, Thhalv10028761m.g,
Thhalv10028775m.g, Thhalv10029458m.g
